Betaine biosynthesis via choline pathway in Paraburkholderia megapolitana

Class: Amine and polyamine biosynthesis. Proteins placed by automatic annotation (unreviewed entries).

Sub-pathway: betaine from betaine aldehyde
Step 1 of 1: betaine-aldehyde dehydrogenase (EC 1.2.1.8); choline dehydrogenase (EC 1.1.99.1). Genes: betA (SAMN05192543_109194, A0A1I3TA36)
  betaine aldehyde + NAD(+) + H2O = glycine betaine + NADH + 2 H(+) [RHEA:15305]
  choline + A = betaine aldehyde + AH2 [RHEA:17433]
Step 1 of 1: betaine-aldehyde dehydrogenase (EC 1.2.1.8). Genes: betB (SAMN05192543_109195, A0A1I3TF32)
  betaine aldehyde + NAD(+) + H2O = glycine betaine + NADH + 2 H(+) [RHEA:15305]
  betaine aldehyde + NADP(+) + H2O = glycine betaine + NADPH + 2 H(+) [RHEA:30067]

Not placed at a step:
Other members. Genes: betI (SAMN05192543_109196, A0A1I3TAH7)
